Pathway: Sulfur metabolism - Xanthomonas albilineans
KEGG pathway xal00920
Organism: Xanthomonas albilineans (Prokaryotes > Bacteria > other Gammaproteobacteria > Xanthomonas)
Derived from the reference map by orthology, which does not show that the pathway is active here.
Class: Metabolism > Energy metabolism

Sulfur is an essential element for life and the metabolism of organic sulfur compounds plays an important role in the global sulfur cycle. Sulfur occurs in various oxidation states ranging from +6 in sulfate to -2 in sulfide (H2S). Sulfate reduction can occur in both an energy consuming assimilatory pathway and an energy producing dissimilatory pathway. The assimilatory pathway, which is found in a wide range of organisms, produces reduced sulfur compounds for the biosynthesis of S-containing amino acids and does not lead to direct excretion of sulfide. In the dissimilatory pathway, which is restricted to obligatory anaerobic bacterial and archaeal lineages, sulfate (or sulfur) is the terminal electron acceptor of the respiratory chain producing large quantities of inorganic sulfide. Both pathways start from the activation of sulfate by reaction with ATP to form adenylyl sulfate (APS). In the assimilatory pathway APS is converted to 3'-phosphoadenylyl sulfate (PAPS) and then reduced to sulfite, and sulfite is further reduced to sulfide by the assimilatory sulfite reductase. In the dissimilatory pathway APS is directly reduced to sulfite, and sulfite is further reduced to sulfide by the dissimilatory sulfite reductase. The capacity for oxidation of sulfur is quite widespread among bacteria and archaea, comprising phototrophs and chemolithoautotrophs. The SOX (sulfur-oxidation) system is a well-known sulfur oxidation pathway and is found in both photosynthetic and non-photosynthetic sulfur-oxidizing bacteria. Green sulfur bacteria and purple sulfur bacteria carry out anoxygenic photosynthesis with reduced sulfur compounds such as sulfide and elemental sulfur, as well as thiosulfate (in some species with the SOX system), as the electron donor for photoautotrophic growth. In some chemolithoautotrophic sulfur oxidizers (such as Thiobacillus denitrificans), it has been suggested that dissimilatory sulfur reduction enzymes operate in the reverse direction, forming a sulfur oxidation pathway from sulfite to APS and then to sulfate.

Reactions:
Sulfate <=> Adenylyl sulfate. ATP + Sulfate <=> Diphosphate + Adenylyl sulfate (R00529, EC 2.7.7.4). Catalysed by bifunctional enzyme CysN/CysC: CysN (XALC_2296); sulfate adenylyltransferase subunit 2: XALC_2297.
Adenylyl sulfate => 3'-Phosphoadenylyl sulfate. ATP + Adenylyl sulfate <=> ADP + 3'-Phosphoadenylyl sulfate (R00509, EC 2.7.1.25). Catalysed by bifunctional enzyme CysN/CysC: CysN.
Sulfite <=> Hydrogen sulfide. Hydrogen sulfide + 3 NADP+ + 3 H2O <=> Sulfite + 3 NADPH + 3 H+ (R00858, EC 1.8.1.2). Catalysed by sulfite reductase (NADPH) flavoprotein alpha-component: XALC_2995.
3-(Methylthio)propanoyl-CoA => 3-(Methylthio)acryloyl-CoA. 3-(Methylthio)propanoyl-CoA + Acceptor <=> 3-(Methylthio)acryloyl-CoA + Reduced acceptor (R11130, EC 1.3.99.41). Catalysed by 3-(methylsulfanyl)propanoyl-CoA dehydrogenase: XALC_1084.
O-Acetyl-L-serine + Hydrogen sulfide => L-Cysteine. O-Acetyl-L-serine + Hydrogen sulfide <=> L-Cysteine + Acetate (R00897, EC 2.5.1.47). Catalysed by cysteine synthase: cysK (XALC_2730), cysK (XALC_2522).
3'-Phosphoadenylyl sulfate => Adenylyl sulfate. 3'-Phosphoadenylyl sulfate + H2O <=> Adenylyl sulfate + Orthophosphate (R00508, EC 3.1.3.7). Catalysed by 3'(2'), 5'-bisphosphate nucleotidase: cysQ (XALC_2210).
O-Succinyl-L-homoserine + Hydrogen sulfide => Succinate + L-Homocysteine. O-Succinyl-L-homoserine + Hydrogen sulfide <=> L-Homocysteine + Succinate (R01288, EC 2.5.1.48). Catalysed by cystathionine gamma-synthase: metC (XALC_2185).
Thiosulfate => Sulfite. Thiosulfate + Cyanide ion <=> Sulfite + Thiocyanate (R01931, EC 2.8.1.1). Catalysed by thiosulfate/3-mercaptopyruvate sulfurtransferase: sseA (XALC_1982).
L-Homoserine => O-Succinyl-L-homoserine. Succinyl-CoA + L-Homoserine <=> CoA + O-Succinyl-L-homoserine (R01777, EC 2.3.1.46). Catalysed by homoserine O-acetyltransferase/O-succinyltransferase: metX (XALC_1289), XALC_2186; homoserine O-succinyltransferase/O-acetyltransferase: MetA (XALC_2371).
